Lipid IV(A) biosynthesis in Helicobacter enhydrae

Class: Glycolipid biosynthesis. Proteins placed by automatic annotation (unreviewed entries).

Sub-pathway: lipid IV(A) from (3R)-3-hydroxytetradecanoyl-[acyl-carrier-protein] and UDP-N-acetyl-alpha-D-glucosamine
Step 1 of 6: acyl-[acyl-carrier-protein]--UDP-N-acetylglucosamine O-acyltransferase (EC 2.3.1.129). Genes: lpxA (BBW65_04755, A0A1B1U5Z9)
  a (3R)-hydroxyacyl-[ACP] + UDP-N-acetyl-alpha-D-glucosamine = a UDP-3-O-[(3R)-3-hydroxyacyl]-N-acetyl-alpha-D-glucosamine + holo-[ACP] [RHEA:67812]
Step 2 of 6: UDP-3-O-acyl-N-acetylglucosamine deacetylase (EC 3.5.1.108). Genes: lpxC (BBW65_04620, A0A1B1U5U1)
  a UDP-3-O-[(3R)-3-hydroxyacyl]-N-acetyl-alpha-D-glucosamine + H2O = a UDP-3-O-[(3R)-3-hydroxyacyl]-alpha-D-glucosamine + acetate [RHEA:67816]
Step 6 of 6: tetraacyldisaccharide 4'-kinase (EC 2.7.1.130). Genes: lpxK (BBW65_02500, A0A1B1U4P7)
  a lipid A disaccharide + ATP = a lipid IVA + ADP + H(+) [RHEA:67840]
